Cell wall organisation > hemicellulose > heteromannan > biosynthesis > mannan biosynthesis accessory protein
Tripterygium wilfordii, MapMan bin assignment (PLAZA 5.0)

Identifier: 21.2.3.1.2
Parent bin: Cell wall organisation > hemicellulose > heteromannan > biosynthesis

Genes assigned to this bin (2):
- TWI12G1381
- TWI18G1347
